One subsystem of EMBL GEMs Meiothermus chliarophilus DSM 9957, a genome-scale metabolic model of Meiothermus chliarophilus DSM 9957: 35 reactions and 1 gene.
The model file names no subsystems; reactions are grouped by the subsystem or pathway that their identifiers have in BiGG, VMH, KEGG or MetaCyc, so a group may be only a fragment of its pathway.

1. 3 hydroxyphenylacetic acid transport via diffusion extracellular to periplasm
   3 Hydroxyphenylacetic acid [extracellular space] <=> 3 Hydroxyphenylacetic acid [periplasm]
   Genes: WP_027891443.1

2. 4-hydroxy-benzyl alcohol transport via diffusion (extracellular to periplasm)
   4-Hydroxy-benzyl alcohol [extracellular space] <=> 4-Hydroxy-benzyl alcohol [periplasm]

3. D-alanyl-D-alanine (DalaDala) transport via diffusion (extracellular to periplasm)
   D-Alanyl-D-alanine [extracellular space] <=> D-Alanyl-D-alanine [periplasm]

4. L-arginine transport via diffusion (extracellular to periplasm)
   L-Arginine [extracellular space] <=> L-Arginine [periplasm]

5. Cadmium (Cd+2) transport via diffusion (extracellular to periplasm)
   Cadmium [extracellular space] <=> Cadmium [periplasm]

6. Chloride (Cl-1) transport via diffusion (extracellular to periplasm)
   Chloride [extracellular space] <=> Chloride [periplasm]

7. Cobalt (Co+2) transport via diffusion (extracellular to periplasm)
   Co2+ [extracellular space] <=> Co2+ [periplasm]

8. Copper (Cu+1) transport via diffusion (extracellular to periplasm)
   Cu+ [extracellular space] <=> Cu+ [periplasm]

9. D-Alanine transport via diffusion (extracellular to periplasm)
   D-Alanine [extracellular space] <=> D-Alanine [periplasm]

10. D-arabinose transport via diffusion (extracellular to periplasm)
   D Arabinose [extracellular space] <=> D Arabinose [periplasm]
   Genes: WP_027891443.1

11. Decanoate transport via diffusion (extracellular to periplasm)
   Decanoate (n-C10:0) [extracellular space] <=> Decanoate (n-C10:0) [periplasm]

12. DTMP transport via diffusion (extracellular to periplasm)
   DTMP [extracellular space] <=> DTMP [periplasm]

13. Glycero-3-phosphocholine transport via diffusion (extracellular to periplasm)
   Sn-Glycero-3-phosphocholine [extracellular space] <=> Sn-Glycero-3-phosphocholine [periplasm]

14. Glycero-3-phosphoethanolamine transport via diffusion (extracellular to periplasm)
   Sn-Glycero-3-phosphoethanolamine [extracellular space] <=> Sn-Glycero-3-phosphoethanolamine [periplasm]

15. Glycero-3-phospho-1-inositol transport via diffusion (extracellular to periplasm)
   Sn-Glycero-3-phospho-1-inositol [extracellular space] <=> Sn-Glycero-3-phospho-1-inositol [periplasm]

16. Glycerophosphserine transport via diffusion (extracellular to periplasm)
   Glycerophosphoserine [extracellular space] <=> Glycerophosphoserine [periplasm]

17. D-galactose transport via diffusion (extracellular to periplasm)
   D-Galactose [extracellular space] <=> D-Galactose [periplasm]

18. D-gluconate transport via diffusion (extracellular to periplasm)
   D-Gluconate [extracellular space] <=> D-Gluconate [periplasm]

19. Glucose transport via diffusion (extracellular to periplasm)
   D-Glucose [extracellular space] <=> D-Glucose [periplasm]

20. H2O transport via diffusion (extracellular to periplasm)
   H2O [extracellular space] <=> H2O [periplasm]
   Genes: none (spontaneous)

21. H2s transport via diffusion (extracellular to periplasm)
   Hydrogen sulfide [extracellular space] <=> Hydrogen sulfide [periplasm]

22. Mercury (Hg+2) transport via diffusion (extracellular to periplasm)
   Hg2+ [extracellular space] <=> Hg2+ [periplasm]

23. Hexanoate transport via diffusion (extracellular to periplasm)
   Hexanoate (n-C6:0) [extracellular space] <=> Hexanoate (n-C6:0) [periplasm]

24. L-isoleucine transport via diffusion (extracellular to periplasm)
   L-Isoleucine [extracellular space] <=> L-Isoleucine [periplasm]

25. Melibiose transport via diffusion (extracellular to periplasm)
   Melibiose [extracellular space] <=> Melibiose [periplasm]

26. Ammonia transport via diffusion (extracellular to periplasm)
   Ammonium [extracellular space] <=> Ammonium [periplasm]
   Genes: none (spontaneous)

27. Nitrate transport via diffusion (extracellular to periplasm)
   Nitrate [extracellular space] <=> Nitrate [periplasm]

28. Octanoate transport via diffusion (extracellular to periplasm)
   Octanoate (n-C8:0) [extracellular space] <=> Octanoate (n-C8:0) [periplasm]

29. Propanal transport via diffusion (extracellular to periplasm)
   Propanal [extracellular space] <=> Propanal [periplasm]

30. Propionate transport via diffusion
   Propionate (n-C3:0) [extracellular space] <=> Propionate (n-C3:0) [periplasm]

31. Ribose transport via diffusion (extracellular to periplasm)
   D-Ribose [extracellular space] <=> D-Ribose [periplasm]

32. Sulfite transport via diffusion (extracellular to periplasm)
   Sulfite [extracellular space] <=> Sulfite [periplasm]

33. Spermidine transport via diffusion (extracellular to periplasm)
   Spermidine [extracellular space] <=> Spermidine [periplasm]

34. L-valine transport via diffusion (extracellular to periplasm)
   L-Valine [extracellular space] <=> L-Valine [periplasm]

35. Zinc (Zn+2) transport via diffusion (extracellular to periplasm)
   Zinc [extracellular space] <=> Zinc [periplasm]

Subsystem: Transport, Outer Membrane Porin